protein N-glycosylation initial phase (eukaryotic)

Organism: Ricinus communis
Source: CastorbeanCyc enzyme list, placed on PMN pathways by enzyme name (computationally predicted pathway/genome database)

Identifier: MANNOSYL-CHITO-DOLICHOL-BIOSYNTHESIS
Synonyms: mannosyl-chito-dolichol biosynthesis; eukaryotic N-linked glycosylation initial steps; dolichyl-diphosphooligosaccharide biosynthesis and attachment
Pathway class: Oligosaccharide Biosynthesis; Protein Glycosylation
Linked pathways: Glc3Man9(GlcNAc)2-[protein] -> protein N-glycosylation (yeast) processing in the ER; UDP-α-D-glucose -> UDP-α-D-glucose biosynthesis I; GDP-α-D-mannose -> GDP-mannose biosynthesis; a dolichyl phosphate -> dolichol and dolichyl phosphate biosynthesis
Evidence in the reference record: experimental
References: PMID 11278778, 10336995, 9878760, 16100113, 15615718, 8472892, 3896128

Summary (from the reference record of this pathway):
General Information: Eukaryotes synthesize asparagine-linked glycans using the lipid-linked precursor, dolichyl-diphosphooligosaccharide. Animals, plants, most fungi, Dictyostelium discoideum (slime mold), and Euglena gracilis use this tetradecasaccharide (14-sugar) precursor, although other protists glycosylate the precursor differently [PMID 15665075, 6088086]. The pathway for N-glycosylation is highly conserved. There is sequence similarity between some of the eukaryotic glycosyltransferases and bacterial transferases involved in murein and lipopolysaccharide biosynthesis. In addition, an N-linked protein glycosylation pathway similar to eukaryotes is found in the archaea (reviewed in [PMID 9878760]). The biosynthetic pathway for this lipid-linked precursor begins with the phosphorylation of dolichol, followed by stepwise addition of sugar residues to form the product dolichyl-diphosphooligosaccharide. This pathway is of particular interest in humans, because defects in the glycosyltransferases involved lead to congenital disorders of glycosylation. The genetic analysis of this pathway in a model organism, the budding yeast Saccharomyces cerevisiae, has helped to elucidate the molecular basis of these disorders (reviewed in [PMID 11306275]). Note that in plants, little information is known concerning the biosynthesis of dolichols [PMID 15336563]. Dolichyl phosphate is the essential carrier lipid for glycosyl residues. Each of the glycosyl residues is added by a specific glycosyltransferase, although not all have been defined [PMID 10517826]. Reactions in this pathway without defined or putative enzymes are indicated as hypothetical. The substrate specificity of these enzymes results in a highly ordered assembly of glycosyl residues [PMID 10336995]. Very little information regarding this pathway is available for the species Arabidopsis thaliana.

Reaction steps:
1. a dolichyl phosphate + UDP-N-acetyl-α-D-glucosamine => N-acetyl-α-D-glucosaminyl-diphosphodolichol + UMP (EC 2.7.8.15; 2.7.8.15-RXN)
   no enzyme is linked to this step in the database
2. N-acetyl-α-D-glucosaminyl-diphosphodolichol + UDP-N-acetyl-α-D-glucosamine => N-acetyl-β-D-glucosaminyl-(1→4)-N-acetyl-α-D-glucosaminyl-diphosphodolichol + H+ + UDP (EC 2.4.1.141; 2.4.1.141-RXN)
   enzyme: N-acetylglucosaminyldiphosphodolichol N-acetylglucosaminyltransferase, encoded by 30128.T000202
3. N-acetyl-β-D-glucosaminyl-(1→4)-N-acetyl-α-D-glucosaminyl-diphosphodolichol + GDP-α-D-mannose => β-D-Man-(1→4)-β-D-GlcNAc-(1→4)-α-D-GlcNAc-diphosphodolichol + H+ + GDP (EC 2.4.1.142; 2.4.1.142-RXN)
   enzyme: chitobiosyldiphosphodolichol beta-mannosyltransferase, encoded by 27893.T000003
4. β-D-Man-(1→4)-β-D-GlcNAc-(1→4)-α-D-GlcNAc-diphosphodolichol + GDP-α-D-mannose => α-D-Man-(1→3)-β-D-Man-(1→4)-β-D-GlcNAc-(1→4)-α-D-GlcNAc-diphosphodolichol + H+ + GDP (EC 2.4.1.132; RXN-5462)
   enzyme: GDP-Man:Man1GlcNAc2-PP-dolichol alpha-1,3-mannosyltransferase, encoded by 29681.T000027, 29872.T000004
5. α-D-Man-(1→3)-β-D-Man-(1→4)-β-D-GlcNAc-(1→4)-α-D-GlcNAc-diphosphodolichol + GDP-α-D-mannose => α-D-Man-(1→3)-[α-D-Man-(1→6)]-α-D-Man-(1→4)-β-D-GlcNAc-(1→4)-α-D-GlcNAc-diphosphodolichol + H+ + GDP (EC 2.4.1.257; RXN-5463)
   enzyme: GDP-Man:Man2GlcNAc2-PP-dolichol alpha-1,6-mannosyltransferase, encoded by 29681.T000027, 29872.T000004
6. α-D-Man-(1→3)-[α-D-Man-(1→6)]-α-D-Man-(1→4)-β-D-GlcNAc-(1→4)-α-D-GlcNAc-diphosphodolichol + 2 GDP-α-D-mannose => α-D-Man-(1→2)-α-D-Man-(1→2)-α-D-Man-(1→3)-[α-D-Man-(1→6)]-β-D-Man-(1→4)-β-D-GlcNAc-(1→4)-α-D-GlcNAc-diphosphodolichol + 2 GDP + 2 H+ (EC 2.4.1.131; RXN-5464)
   enzyme: DP-Man:Man3GlcNAc2-PP-dolichol alpha-1,2-mannosyltransferase, encoded by 29814.T000020
7. α-D-Man-(1→2)-α-D-Man-(1→2)-α-D-Man-(1→3)-[α-D-Man-(1→6)]-β-D-Man-(1→4)-β-D-GlcNAc-(1→4)-α-D-GlcNAc-diphosphodolichol [in] => α-D-Man-(1→2)-α-D-Man-(1→2)-α-D-Man-(1→3)-[α-D-Man-(1→6)]-β-D-Man-(1→4)-β-D-GlcNAc-(1→4)-α-D-GlcNAc-diphosphodolichol [out] (RXN-16592)
   no enzyme is linked to this step in the database
8. GDP-α-D-mannose + a dolichyl phosphate => a dolichyl β-D-mannosyl phosphate + GDP (EC 2.4.1.83; 2.4.1.83-RXN)
   no enzyme is linked to this step in the database
9. a dolichyl β-D-mannosyl phosphate [in] => a dolichyl β-D-mannosyl phosphate [out] (RXN-16594)
   no enzyme is linked to this step in the database
10. α-D-Man-(1→2)-α-D-Man-(1→2)-α-D-Man-(1→3)-[α-D-Man-(1→6)]-β-D-Man-(1→4)-β-D-GlcNAc-(1→4)-α-D-GlcNAc-diphosphodolichol + a dolichyl β-D-mannosyl phosphate => α-D-Man-(1→2)-α-D-Man-(1→2)-α-D-Man-(1→3)-[α-D-Man-(1→3)-α-D-Man-(1→6)]-β-D-Man-(1→4)-β-D-GlcNAc-(1→4)-α-D-GlcNAc-diphosphodolichol + a dolichyl phosphate + H+ (EC 2.4.1.258; RXN-5466)
   enzyme: dolichyl-P-Man:Man5GlcNAc2-PP-dolichol alpha-1,3-mannosyltransferase, encoded by 30129.T000021
   follows step 7
11. α-D-Man-(1→2)-α-D-Man-(1→2)-α-D-Man-(1→3)-[α-D-Man-(1→3)-α-D-Man-(1→6)]-β-D-Man-(1→4)-β-D-GlcNAc-(1→4)-α-D-GlcNAc-diphosphodolichol + a dolichyl β-D-mannosyl phosphate => α-D-Man-(1→2)-α-D-Man-(1→2)-α-D-Man-(1→3)-[α-D-Man-(1→2)-α-D-Man-(1→3)-α-D-Man-(1→6)]-β-D-Man-(1→4)-β-D-GlcNAc-(1→4)-α-D-GlcNAc-diphosphodolichol + a dolichyl phosphate + H+ (EC 2.4.1.259; RXN-5467)
   enzyme: (mannosyl)6-(N-acetylglucosaminyl)2-diphosphodolichol:dolichyl beta-D-mannosyl phosphate mannosyl transferase, encoded by 28842.T000001, 30225.T000002
12. α-D-Man-(1→2)-α-D-Man-(1→2)-α-D-Man-(1→3)-[α-D-Man-(1→2)-α-D-Man-(1→3)-α-D-Man-(1→6)]-β-D-Man-(1→4)-β-D-GlcNAc-(1→4)-α-D-GlcNAc-diphosphodolichol + a dolichyl β-D-mannosyl phosphate => α-D-Man-a-(1→2)-α-D-Man-(1→2)-α-D-Man-(1→3)-[α-D-Man-(1→2)-α-D-Man-(1→3)-[α-D-Man-(1→6)]-α-D-Man-(1→6)]-β-D-Man-(1→4)-β-D-GlcNAc-(1→4)-α-D-GlcNAc-diphosphodolichol + a dolichyl phosphate + H+ (EC 2.4.1.260; RXN-5468)
   enzyme: dolichyl-P-Man:Man7GlcNAc2-PP-dolichol alpha-1,6-mannosyltransferase, encoded by 29709.T000008
13. α-D-Man-a-(1→2)-α-D-Man-(1→2)-α-D-Man-(1→3)-[α-D-Man-(1→2)-α-D-Man-(1→3)-[α-D-Man-(1→6)]-α-D-Man-(1→6)]-β-D-Man-(1→4)-β-D-GlcNAc-(1→4)-α-D-GlcNAc-diphosphodolichol + a dolichyl β-D-mannosyl phosphate => α-D-Man-(1→2)-α-D-Man-(1→2)-α-D-Man-(1→3)-[α-D-Man-(1→2)-α-D-Man-(1→3)-[α-D-Man-(1→2)-α-D-Man-(1→6)]-α-D-Man-(1→6)]-β-D-Man-(1→4)-β-D-GlcNAc-(1→4)-α-D-GlcNAc-diphosphodolichol + a dolichyl phosphate + H+ (EC 2.4.1.261; RXN-5469)
   enzyme: (mannosyl)8-(N-acetylglucosaminyl)2-diphosphodolichol:dolichyl beta-D-mannosyl phosphate mannosyl transferase, encoded by 28842.T000001, 30225.T000002
14. a dolichyl phosphate + UDP-α-D-glucose => a dolichyl β-D-glucosyl phosphate + UDP (EC 2.4.1.117; 2.4.1.117-RXN)
   enzyme: UDP-glucose:dolichyl-phosphate glucosyltransferase, encoded by 30003.T000015
15. a dolichyl β-D-glucosyl phosphate [in] => a dolichyl β-D-glucosyl phosphate [out] (RXN-16593)
   no enzyme is linked to this step in the database
16. α-D-Man-(1→2)-α-D-Man-(1→2)-α-D-Man-(1→3)-[α-D-Man-(1→2)-α-D-Man-(1→3)-[α-D-Man-(1→2)-α-D-Man-(1→6)]-α-D-Man-(1→6)]-β-D-Man-(1→4)-β-D-GlcNAc-(1→4)-α-D-GlcNAc-diphosphodolichol + a dolichyl β-D-glucosyl phosphate => α-D-Glc-(1→3)-α-D-Man-(1→2)-α-D-Man-(1→2)-α-D-Man-(1→3)-[α-D-Man-(1→2)-α-D-Man-(1→3)-[α-D-Man-(1→2)-α-D-Man-(1→6)]-α-D-Man-(1→6)]-β-D-Man-(1→4)-β-D-GlcNAc-(1→4)-α-D-GlcNAc-diphosphodolichol + a dolichyl phosphate + H+ (EC 2.4.1.267; RXN-5470)
   enzyme: (mannosyl)9-(N-acetylglucosaminyl)2-diphosphodolichol glucosyltransferase, encoded by 30205.T000008
   follows step 13
17. α-D-Glc-(1→3)-α-D-Man-(1→2)-α-D-Man-(1→2)-α-D-Man-(1→3)-[α-D-Man-(1→2)-α-D-Man-(1→3)-[α-D-Man-(1→2)-α-D-Man-(1→6)]-α-D-Man-(1→6)]-β-D-Man-(1→4)-β-D-GlcNAc-(1→4)-α-D-GlcNAc-diphosphodolichol + a dolichyl β-D-glucosyl phosphate => α-D-Glc-(1→3)-α-D-Glc-(1→3)-α-D-Man-(1→2)-α-D-Man-(1→2)-α-D-Man-(1→3)-[α-D-Man-(1→2)-α-D-Man-(1→3)-[α-D-Man-(1→2)-α-D-Man-(1→6)]-α-D-Man-(1→6)]-β-D-Man-(1→4)-β-D-GlcNAc-(1→4)-α-D-GlcNAc-diphosphodolichol + a dolichyl phosphate + H+ (EC 2.4.1.265; RXN-5471)
   no enzyme is linked to this step in the database
18. α-D-Glc-(1→3)-α-D-Glc-(1→3)-α-D-Man-(1→2)-α-D-Man-(1→2)-α-D-Man-(1→3)-[α-D-Man-(1→2)-α-D-Man-(1→3)-[α-D-Man-(1→2)-α-D-Man-(1→6)]-α-D-Man-(1→6)]-β-D-Man-(1→4)-β-D-GlcNAc-(1→4)-α-D-GlcNAc-diphosphodolichol + a dolichyl β-D-glucosyl phosphate => α-D-Glc-(1→2)-α-D-Glc-(1→3)-α-D-Glc-(1→3)-α-D-Man-(1→2)-α-D-Man-(1→2)-α-D-Man-(1→3)-[α-D-Man-(1→2)-α-D-Man-(1→3)-[α-D-Man-(1→2)-α-D-Man-(1→6)]-α-D-Man-(1→6)]-β-D-Man-(1→4)-β-D-GlcNAc-(1→4)-α-D-GlcNAc-diphosphodolichol + a dolichyl phosphate + H+ (EC 2.4.1.256; RXN-5472)
   enzyme: dolichyl-P-Glc:Glc2Man9GlcNAc2-PP-dolichol alpha-1,2-glucosyltransferase, encoded by 30190.T000566
19. α-D-Glc-(1→2)-α-D-Glc-(1→3)-α-D-Glc-(1→3)-α-D-Man-(1→2)-α-D-Man-(1→2)-α-D-Man-(1→3)-[α-D-Man-(1→2)-α-D-Man-(1→3)-[α-D-Man-(1→2)-α-D-Man-(1→6)]-α-D-Man-(1→6)]-β-D-Man-(1→4)-β-D-GlcNAc-(1→4)-α-D-GlcNAc-diphosphodolichol + a [protein]-L-asparagine => a dolichyl diphosphate + Glc3Man9(GlcNAc)2-[protein] [in] + H+ [in] (EC 2.4.99.18; 2.4.1.119-RXN)
   no enzyme is linked to this step in the database

Genes (12): 30128.T000202, 27893.T000003, 29681.T000027, 29872.T000004, 29814.T000020, 30129.T000021, 28842.T000001, 30225.T000002, 29709.T000008, 30003.T000015, 30205.T000008, 30190.T000566
